Reactions with no subsystem in Phaeodactylum tricornutum (strain CCAP 1055/1)
Subsystem of Path2Models BMID000000140419, a genome-scale metabolic model of Phaeodactylum tricornutum (strain CCAP 1055/1). It holds 19 reactions and 28 genes.

reaction | equation | compartment | EC | gene rule | PMID
O3-acetyl-L-serine:thiosulfate 2-amino-2-carboxyethyltransferase (reducing, L-cysteine-forming) | H(+) + thioredoxin + trioxidosulfanidosulfate(1-) + O-acetyl-L-serine zwitterion <=> thioredoxin disulfide + acetate + L-cysteine zwitterion + HSO(3)(-) | intracellular | 2.5.1.47, 2.5.1.49, 4.2.99.8 | CysK or CysK | -
citrate oxaloacetate-lyase (forming acetate from the pro-S carboxymethyl group of citrate) | citrate <=> acetate + oxaloacetate | intracellular | 4.1.3.6 | PHATRDRAFT_30145 or ACL | -
R02508 | H(+) + succinate(2-) + cystathionine <=> L-cysteine zwitterion + O-succinyl-L-homoserinate(1-) | intracellular | 2.5.1.48 | PHATRDRAFT_49903 | -
R03157 | CoA + ATP + 3-hydroxypropanoate <=> 3-hydroxypropanoyl-CoA(4-) + ADP + phosphate | intracellular | 3.1.2.4, 6.2.1.- | PHATRDRAFT_54528 | -
2-Acetolactate pyruvate-lyase (carboxylating) | pyruvate + 2-Hydroxyethyl-ThPP <=> H(+) + 2-acetyllactate + Thiamine diphosphate | intracellular | 2.2.1.6 | PHATRDRAFT_56476 | -
3-methyl-2-oxobutanoate:[dihydrolipoyllysine-residue (2-methylpropanoyl)transferase] lipoyllysine 2-oxidoreductase (decarboxylating, acceptor-2-methylpropanoylating) | H(+) + 3-methyl-2-oxobutanoate + Enzyme N6-(lipoyl)lysine <=> CO(2) + [Dihydrolipoyllysine-residue (2-methylpropanoyl)transferase] S-(2-methylpropanoyl)dihydrolipoyllysine | intracellular | 1.2.4.4 | PHATRDRAFT_11021 or PHATRDRAFT_9476 | -
(S)-3-Methyl-2-oxopentanoate:[dihydrolipoyllysine-residue (2-methylpropanoyl)transferase] lipoyllysine 2-oxidoreductase (decarboxylating, acceptor-2-methylpropanoylating) | H(+) + (S)-3-methyl-2-oxovalerate + Enzyme N6-(lipoyl)lysine <=> CO(2) + [Dihydrolipoyllysine-residue (2-methylpropanoyl)transferase] S-(2-methylbutanoyl)dihydrolipoyllysine | intracellular | 1.2.4.4 | PHATRDRAFT_11021 or PHATRDRAFT_9476 | -
4-methyl-2-oxopentanoate:[dihydrolipoyllysine-residue (2-methylpropanoyl)transferase] lipoyllysine 2-oxidoreductase (decarboxylating, acceptor-2-methylpropanoylating) | H(+) + 4-methyl-2-oxopentanoate + Enzyme N6-(lipoyl)lysine <=> CO(2) + [Dihydrolipoyllysine-residue (2-methylpropanoyl)transferase] S-(3-methylbutanoyl)dihydrolipoyllysine | intracellular | 1.2.4.4 | PHATRDRAFT_11021 or PHATRDRAFT_9476 | -
pyruvate:NAD+ 2-oxidoreductase (CoA-acetylating) | CoA + pyruvate + NAD(+) <=> NADH(2-) + CO(2) + acetyl-CoA(4-) | intracellular | 1.2.1.-, 1.2.1.51, 1.2.4.1, 1.8.1.4, 2.3.1.12 | DHLTA_2 or DHLTA_1 or PDHB1 or DHLTA_3 or DLDH or pDLDH1 or PHATRDRAFT_38009 or PDHA1 or PHATRDRAFT_bd1828 | -
Acetyl-CoA:carbon-dioxide ligase (ADP-forming) | acetyl-CoA(4-) + Carboxybiotin-carboxyl-carrier protein <=> malonyl-CoA(5-) + Holo-[carboxylase] | intracellular | 6.4.1.2 | ACC1 or ACC2 | -
biotin-carboxyl-carrier-protein:carbon-dioxide ligase (ADP-forming) | ATP + bicarbonate + Holo-[carboxylase] <=> Carboxybiotin-carboxyl-carrier protein + ADP + phosphate | intracellular | 6.3.4.14 | ACC1 or ACC2 | -
2-Oxoglutarate dehydrogenase complex | CoA + 2-oxoglutarate + NAD(+) <=> NADH(2-) + CO(2) + succinyl-CoA(5-) | intracellular | 1.2.1.52, 1.2.4.2, 1.8.1.4, 2.3.1.61 | DLDH or OGD1 or pDLDH1 or PHATRDRAFT_40430 | -
2-oxoglutarate:[dihydrolipoyllysine-residue succinyltransferase]-lipoyllysine 2-oxidoreductase (decarboxylating, acceptor-succinylating) | 2 H(+) + 2-oxoglutarate + Enzyme N6-(lipoyl)lysine <=> CO(2) + [Dihydrolipoyllysine-residue succinyltransferase] S-succinyldihydrolipoyllysine | intracellular | 1.2.4.2 | DLDH or OGD1 or pDLDH1 or PHATRDRAFT_40430 | -
L-Histidinol:NAD+ oxidoreductase | 3 H(+) + 2 NADH(2-) + L-histidine zwitterion <=> L-histidinol(1+) + H2O + 2 NAD(+) | intracellular | 1.1.1.23 | PHATR_3140 | -
squalene synthase | H(+) + 2 Farnesyl diphosphate + NADPH <=> 2 diphosphate(3-) + squalene + NADP(+) | intracellular | 2.5.1.21 | PHATRDRAFT_13160 | -
methanol:hydrogen-peroxide oxidoreductase | 2 H2O + formaldehyde <=> methanol + hydrogen peroxide | intracellular | 1.11.1.21, 1.11.1.6, 1.11.1.7 | PHATRDRAFT_22418 | -
succinate:acceptor oxidoreductase | AH2 + fumarate(2-) <=> succinate(2-) + an oxidized electron acceptor | intracellular | 1.3.99.1 | SDH2 or PHATR_18516 or SDH1 | -
3-isopropylmalate dehydratase | (2S)-2-isopropylmalate(2-) <=> (2R,3S)-3-isopropylmalate(2-) | intracellular | 4.2.1.33 | PHATRDRAFT_24772 | -
BIOMASS_REACTION | glycine + L-tyrosine zwitterion + L-aspartate(1-) + L-lysinium(1+) + L-threonine zwitterion + L-isoleucine zwitterion + L-leucine zwitterion + L-valine zwitterion + L-argininium(1+) + L-asparagine zwitterion + glutamate(1-) + L-glutamine zwitterion + L-proline + L-histidine zwitterion + L-alanine zwitterion + L-serine + L-cysteine zwitterion + L-methionine zwitterion + L-phenylalanine + L-tryptophan zwitterion + AMP + GMP(3-) + CMP + UMP(2-) + dAMP + dGMP(2-) + dCMP(2-) + dTMP + glycogen + ATP => ADP + phosphate + biomass | biomass | - | - | -

Genes: ACC1, ACC2, CysK, PHATRDRAFT_54528, PHATRDRAFT_56476, PHATRDRAFT_49903, PHATRDRAFT_11021, PHATRDRAFT_9476, PHATRDRAFT_13160, PHATRDRAFT_22418, DHLTA_2, DHLTA_1, PDHB1, DHLTA_3, DLDH, pDLDH1, PHATRDRAFT_38009, PDHA1, PHATRDRAFT_bd1828, OGD1, PHATRDRAFT_40430, SDH2, PHATR_18516, SDH1, PHATRDRAFT_30145, ACL, PHATRDRAFT_24772, PHATR_3140